Clusters of the STRING functional association network
Organism: Phocaeicola massiliensis B84634 = Timone 84634 = DSM 17679 = JCM 13223

Mixed, incl. Aspartyl protease, and START-like domain superfamily: EOA58424.1, lspA, EOA56363.1, lspA-2, EOA56365.1, EOA56366.1
Mixed, incl. Lipoprotein localization to membrane, and dGTP metabolic process: EOA56969.1, EOA53562.1, EOA53564.1, EOA53565.1, EOA53566.1
Mixed, incl. LOG family, and TatD related DNase: EOA52392.1, EOA52393.1, EOA52394.1, rnpA, EOA52396.1, EOA52397.1
Mostly uncharacterized, incl. NigD-like N-terminal OB domain, and Glycosaminoglycan binding: EOA58747.1, EOA58754.1, EOA58688.1, EOA58394.1, EOA58395.1, glyQS, EOA58398.1, EOA58239.1, EOA58297.1, EOA58298.1, EOA57977.1, EOA58009.1, EOA58105.1, EOA57784.1, EOA57605.1, EOA56729.1, EOA56861.1, EOA56862.1, EOA56864.1, EOA56865.1, EOA56345.1, EOA56357.1, EOA55959.1, EOA55960.1, EOA55961.1, EOA55727.1, EOA55542.1, EOA55395.1, EOA54983.1, EOA54640.1, EOA54641.1, EOA54421.1, EOA53576.1, EOA53577.1, EOA53578.1, EOA53383.1, EOA53259.1, EOA53273.1, EOA53284.1, EOA52632.1, EOA52634.1, EOA52653.1, EOA52927.1
Mostly uncharacterized, incl. NigD-like N-terminal OB domain, and TPR repeat: EOA58747.1, EOA58754.1, EOA58688.1, EOA58394.1, EOA58395.1, glyQS, EOA58398.1, EOA58239.1, EOA58297.1, EOA58298.1, EOA57977.1, EOA58009.1, EOA58105.1, EOA57784.1, EOA57605.1, EOA56729.1, EOA56345.1, EOA56357.1, EOA55959.1, EOA55960.1, EOA55961.1, EOA55727.1, EOA55542.1, EOA55395.1, EOA54983.1, EOA54421.1, EOA53383.1, EOA53259.1, EOA53273.1, EOA53284.1, EOA52632.1, EOA52634.1, EOA52653.1, EOA52927.1
Mostly uncharacterized, incl. NigD-like N-terminal OB domain, and TPR repeat: EOA58747.1, EOA58754.1, EOA58688.1, EOA58239.1, EOA58297.1, EOA58298.1, EOA57977.1, EOA58009.1, EOA57784.1, EOA57605.1, EOA56729.1, EOA56345.1, EOA56357.1, EOA55959.1, EOA55960.1, EOA55961.1, EOA55727.1, EOA55542.1, EOA55395.1, EOA54983.1, EOA54421.1, EOA53383.1, EOA53259.1, EOA53273.1, EOA53284.1, EOA52653.1, EOA52927.1
Mostly uncharacterized, incl. Smr domain, and Domain of unknown function DUF2007: EOA58754.1, EOA58688.1, EOA58297.1, EOA58298.1, EOA57977.1, EOA58009.1, EOA57784.1, EOA56729.1, EOA55959.1, EOA55960.1, EOA55961.1, EOA55395.1, EOA54421.1, EOA53259.1, EOA53284.1, EOA52653.1
Mixed, incl. Smr domain, and Cytokinetic process: EOA58754.1, EOA58688.1, EOA58297.1, EOA58298.1, EOA55395.1, EOA54421.1, EOA53284.1, EOA52653.1
Mixed, incl. NigD-like N-terminal OB domain, and Tetratricopeptide repeats: EOA57977.1, EOA58009.1, EOA57784.1, EOA56729.1, EOA55961.1, EOA53259.1
Mostly uncharacterized, incl. Family of unknown function DUF5686, and 7,8-Dihydro-6-hydroxymethylpterin-pyrophosphokinase, HPPK: EOA58747.1, EOA58239.1, EOA57605.1, EOA56345.1, EOA56357.1, EOA55727.1, EOA55542.1, EOA54983.1, EOA53383.1, EOA53273.1, EOA52927.1
Mixed, incl. 7,8-Dihydro-6-hydroxymethylpterin-pyrophosphokinase, HPPK, and SPOR domain: EOA58747.1, EOA57605.1, EOA55727.1, EOA54983.1, EOA53273.1
Symporter activity, and Helix-hairpin-helix motif: EOA54640.1, EOA54641.1, EOA53576.1, EOA53577.1, EOA53578.1
Mostly uncharacterized, incl. Virulence-associated protein E, and RutC-like superfamily: EOA57976.1, EOA57979.1, EOA57980.1, EOA57981.1, EOA57982.1, EOA57985.1, EOA57988.1, EOA58032.1, EOA56769.1, EOA54750.1, EOA54375.1, EOA54376.1, EOA54377.1, EOA54392.1, EOA52600.1, EOA52280.1, EOA52281.1, EOA52282.1, EOA52319.1
Mixed, incl. Virulence-associated protein E, and RutC-like superfamily: EOA57976.1, EOA58032.1, EOA56769.1, EOA54750.1, EOA54375.1, EOA54376.1, EOA54377.1, EOA54392.1, EOA52600.1, EOA52319.1
Mixed, incl. DNA synthesis involved in DNA repair, and EamA-like transporter family: EOA58032.1, EOA54375.1, EOA54376.1, EOA54377.1, EOA52600.1
Virulence-associated protein E, and RutC-like superfamily: EOA57976.1, EOA56769.1, EOA54750.1, EOA54392.1, EOA52319.1
Mixed, incl. Tetratricopeptide repeat, and Bacterial periplasmic substrate-binding proteins: EOA57979.1, EOA57980.1, EOA57981.1, EOA57982.1, EOA57985.1, EOA57988.1
Mostly uncharacterized, incl. Pantothenate and CoA biosynthesis, and PD-(D/E)XK endonuclease-like domain superfamily: EOA58606.1, EOA58607.1, EOA58608.1, EOA58609.1, EOA58626.1, EOA58274.1, EOA57577.1, EOA56859.1, EOA56351.1, EOA56352.1, EOA55709.1, EOA54993.1, coaE, EOA54995.1, EOA54997.1, EOA54998.1, pth, EOA55001.1, EOA54474.1, EOA54476.1, EOA53970.1, dacA, EOA54179.1, EOA53858.1, EOA53129.1, EOA52353.1
Mixed, incl. Pantothenate and CoA biosynthesis, and HDIG domain: EOA58606.1, EOA58607.1, EOA58608.1, EOA58609.1, EOA58274.1, EOA57577.1, EOA55709.1, EOA54993.1, coaE, EOA54995.1, EOA54997.1, EOA54998.1, pth, EOA55001.1, EOA53970.1, dacA, EOA54179.1, EOA53129.1, EOA52353.1
Mixed, incl. AAA domain, and Phosphate transport: EOA58606.1, EOA58607.1, EOA58608.1, EOA58609.1, EOA58274.1, EOA55709.1, EOA53129.1, EOA52353.1
Mixed, incl. Coenzyme A biosynthesis, and Protein phosphopantetheinylation: EOA57577.1, EOA54993.1, coaE, EOA54997.1, EOA54998.1
PD-(D/E)XK endonuclease-like domain superfamily, and rRNA methylation: EOA58626.1, EOA56859.1, EOA56351.1, EOA56352.1, EOA53858.1
Mixed, incl. TonB, C-terminal, and Penicillinase repressor: EOA58643.1, EOA58645.1, EOA58646.1, EOA58647.1, EOA58648.1, EOA58649.1, EOA58680.1, EOA58681.1, EOA58268.1, EOA58269.1, EOA58270.1, EOA58271.1, EOA57778.1, EOA55565.1, EOA55566.1, EOA55055.1, EOA55056.1, EOA55087.1, EOA55088.1, EOA54800.1, EOA54282.1, EOA54283.1, EOA53951.1, EOA53953.1, EOA53954.1, EOA53955.1, recG, EOA53959.1, EOA53960.1, EOA53961.1, EOA53962.1, pdxJ, EOA53574.1, EOA52359.1, EOA52360.1, EOA52361.1
Mixed, incl. Peptidase M56, and Penicillinase repressor: EOA58643.1, EOA58645.1, EOA58646.1, EOA58647.1, EOA58648.1, EOA58649.1, EOA58680.1, EOA58681.1, EOA58268.1, EOA58269.1, EOA58270.1, EOA58271.1, EOA57778.1, EOA55565.1, EOA55566.1, EOA55056.1, EOA55087.1, EOA55088.1, EOA54800.1, EOA54282.1, EOA54283.1, EOA53574.1, EOA52359.1, EOA52360.1, EOA52361.1
Peptidase M56, and Penicillinase repressor: EOA58680.1, EOA58681.1, EOA58268.1, EOA58269.1, EOA58270.1, EOA58271.1, EOA55565.1, EOA55566.1, EOA54282.1, EOA54283.1, EOA52359.1, EOA52360.1, EOA52361.1
Peptidase M56, and Penicillinase repressor: EOA58680.1, EOA58681.1, EOA55565.1, EOA55566.1, EOA54282.1, EOA54283.1
Mixed, incl. Fatty acid biosynthetic process, and DNA-binding HTH domain, TetR-type: EOA57642.1, EOA56761.1, EOA55558.1, EOA54367.1, EOA54378.1, EOA54379.1, EOA54380.1, EOA54475.1, fabH, EOA54103.1, EOA54105.1, EOA53502.1, EOA53384.1, EOA53385.1, EOA53386.1, EOA52239.1, acpP, EOA52335.1, EOA52459.1, EOA52460.1
Mixed, incl. TonB, C-terminal, and Biopolymer transport protein ExbD/TolR: EOA58643.1, EOA58645.1, EOA58646.1, EOA58647.1, EOA58648.1, EOA58649.1, EOA57778.1, EOA55056.1, EOA55087.1, EOA55088.1, EOA54800.1, EOA53574.1
Fatty acid synthase activity, and Phosphopantetheine: EOA57642.1, EOA56761.1, EOA55558.1, EOA54367.1, EOA54475.1, fabH, EOA54103.1, EOA54105.1, EOA53502.1, EOA53384.1, EOA53385.1, EOA53386.1, EOA52239.1, acpP, EOA52335.1
Biopolymer transport protein ExbD/TolR, and MotA/TolQ/ExbB proton channel: EOA58643.1, EOA58646.1, EOA58647.1, EOA58648.1, EOA58649.1
Fatty acid metabolism, and Phosphopantetheine: EOA57642.1, EOA56761.1, EOA54367.1, EOA54475.1, fabH, EOA54103.1, EOA54105.1, EOA53502.1, EOA52239.1, acpP
Mixed, incl. Pyridoxine metabolic process, and Protein transport: EOA55055.1, EOA53951.1, EOA53953.1, EOA53954.1, EOA53955.1, recG, EOA53959.1, EOA53960.1, EOA53961.1, EOA53962.1, pdxJ
Mixed, incl. DJ-1/PfpI, and MotA/TolQ/ExbB proton channel: recG, EOA53959.1, EOA53960.1, EOA53961.1, EOA53962.1
Mixed, incl. Polyol metabolic process, and Major facilitator superfamily: EOA55723.1, EOA55042.1, EOA55044.1, EOA55045.1, EOA55046.1, EOA55047.1, EOA55048.1, EOA55049.1, EOA55050.1, EOA55051.1, EOA55052.1, EOA55053.1, EOA55054.1, rlmN, EOA55058.1, EOA55059.1, EOA55060.1, EOA55061.1, EOA55062.1
Phosphopantetheine, and Fatty acid synthase activity: EOA57642.1, EOA54367.1, EOA53502.1, EOA52239.1, acpP
Mixed, incl. HIT-like superfamily, and CDP-alcohol phosphatidyltransferase: EOA55049.1, EOA55050.1, EOA55051.1, EOA55052.1, EOA55053.1, EOA55054.1, rlmN, EOA55058.1, EOA55059.1, EOA55060.1
Mixed, incl. CDP-alcohol phosphatidyltransferase, and Lysylphosphatidylglycerol synthase TM region: EOA55050.1, EOA55051.1, EOA55052.1, EOA55053.1, EOA55054.1
Mixed, incl. Polyol metabolic process, and Transcription regulator complex: EOA55723.1, EOA55042.1, EOA55044.1, EOA55045.1, EOA55046.1, EOA55047.1, EOA55048.1
Mixed, incl. NAD catabolic process, and Response to starvation: EOA53650.1, EOA53651.1, EOA53652.1, EOA53653.1, EOA53654.1, EOA53655.1, EOA53656.1
Mixed, incl. Glycosyl hydrolase-like 10, and CNNM, transmembrane domain: EOA58723.1, EOA58255.1, EOA57776.1, EOA57781.1, EOA57782.1, EOA57785.1
